Organism: Marchantia polymorpha
Source: MapMan bin assignment (MapMan store resource 538)

Qa-type components (9):
mapoly0009s0005, mapoly0024s0083, mapoly0036s0047, mapoly0042s0041, mapoly0055s0091, mapoly0062s0097, mapoly0101s0013, mapoly0163s0015, mapoly0187s0013

Qb-type components (6):
mapoly0001s0245 mapoly0001s0234 mapoly0031s0037 mapoly0019s0067 mapoly0019s0137 mapoly0016s0161

Qbc-type components (1):
mapoly0199s0021

Qc-type components (7):
mapoly0001s0062, mapoly0002s0103, mapoly0004s0228, mapoly0006s0109, mapoly0014s0021, mapoly0079s0013, mapoly0140s0004

R-type longin components (10):
mapoly0008s0223, mapoly0008s0224, mapoly0008s0225, mapoly0008s0227, mapoly0008s0229, mapoly0023s0071, mapoly0064s0109, mapoly0076s0053, mapoly0115s0011, mapoly0127s0017

MapMan bin: Vesicle trafficking > multi-pathway trafficking regulation > target membrane fusion > SNARE membrane fusion complexes
Identifier: 22.5.3.1
Parent bin: Vesicle trafficking > multi-pathway trafficking regulation > target membrane fusion
Child terms with annotated genes: Vesicle trafficking > multi-pathway trafficking regulation > target membrane fusion > SNARE membrane fusion complexes > Qa-type SNARE components (9); Vesicle trafficking > multi-pathway trafficking regulation > target membrane fusion > SNARE membrane fusion complexes > Qb-type SNARE components (6); Vesicle trafficking > multi-pathway trafficking regulation > target membrane fusion > SNARE membrane fusion complexes > Qbc-type SNARE components (1); Vesicle trafficking > multi-pathway trafficking regulation > target membrane fusion > SNARE membrane fusion complexes > Qc-type SNARE components (7); Vesicle trafficking > multi-pathway trafficking regulation > target membrane fusion > SNARE membrane fusion complexes > R-type SNARE longin components (10)
